EMBL GEMs Calditerrivibrio nitroreducens DSM 19672: Transport, Inner Membrane
Organism: Calditerrivibrio nitroreducens DSM 19672
80 reactions and 26 genes.
The model file names no subsystems; reactions are grouped by the subsystem or pathway that their identifiers have in BiGG, VMH, KEGG or MetaCyc, so a group may be only a fragment of its pathway.

1. 1,2 diacylglycerol transport via flipping (periplasm to cytoplasm, n-C12:0)
   1,2-Diacyl-sn-glycerol (didodecanoyl, n-C12:0) [periplasm] => 1,2-Diacyl-sn-glycerol (didodecanoyl, n-C12:0) [cytosol]

2. 1,2 diacylglycerol transport via flipping (periplasm to cytoplasm, n-C14:0)
   1,2-Diacyl-sn-glycerol (ditetradecanoyl, n-C14:0) [periplasm] => 1,2-Diacyl-sn-glycerol (ditetradecanoyl, n-C14:0) [cytosol]

3. 1,2 diacylglycerol transport via flipping (periplasm to cytoplasm, n-C14:1)
   1,2-Diacyl-sn-glycerol (ditetradec-7-enoyl, n-C14:1) [periplasm] => 1,2-Diacyl-sn-glycerol (ditetradec-7-enoyl, n-C14:1) [cytosol]

4. 1,2 diacylglycerol transport via flipping (periplasm to cytoplasm, n-C16:0)
   1,2-Diacyl-sn-glycerol (dihexadecanoyl, n-C16:0) [periplasm] => 1,2-Diacyl-sn-glycerol (dihexadecanoyl, n-C16:0) [cytosol]

5. 1,2 diacylglycerol transport via flipping (periplasm to cytoplasm, n-C16:1)
   1,2-Diacyl-sn-glycerol (dihexadec-9-enoyl, n-C16:1) [periplasm] => 1,2-Diacyl-sn-glycerol (dihexadec-9-enoyl, n-C16:1) [cytosol]

6. 1,2 diacylglycerol transport via flipping (periplasm to cytoplasm, n-C18:0)
   1,2-Diacyl-sn-glycerol (dioctadecanoyl, n-C18:0) [periplasm] => 1,2-Diacyl-sn-glycerol (dioctadecanoyl, n-C18:0) [cytosol]

7. 1,2 diacylglycerol transport via flipping (periplasm to cytoplasm, n-C18:1)
   1,2-Diacyl-sn-glycerol (dioctadec-11-enoyl, n-C18:1) [periplasm] => 1,2-Diacyl-sn-glycerol (dioctadec-11-enoyl, n-C18:1) [cytosol]

8. 2-Acyl-sn-glycero-3-phosphatidate (n-C16:1) transporter via facilitated diffusion (periplasm)
   2-hexadec-9-enoyl-sn-glycerol 3-phosphate [periplasm] => 2-hexadec-9-enoyl-sn-glycerol 3-phosphate [cytosol]

9. H+/Isovalerate symport (periplasm)
   H+ [periplasm] + 3-Methylbutanoic acid [periplasm] => H+ [cytosol] + 3-Methylbutanoic acid [cytosol]
   Genes: WP_013450610.1

10. Na+/Isovalerate symport (periplasm)
   Sodium [periplasm] + 3-Methylbutanoic acid [periplasm] => Sodium [cytosol] + 3-Methylbutanoic acid [cytosol]
   Genes: WP_013450610.1

11. 4-hydroxybenzoaldehyde transport in via proton symport  (periplasm)
   H+ [periplasm] + 4-Hydroxybenzaldehyde [periplasm] => H+ [cytosol] + 4-Hydroxybenzaldehyde [cytosol]

12. 4 hydroxyphenylacetate transport in via proton symport periplasm
   H+ [periplasm] + 4-Hydroxyphenylacetate [periplasm] => H+ [cytosol] + 4-Hydroxyphenylacetate [cytosol]
   Genes: WP_013451829.1

13. Acetate reversible transport via proton symport (periplasm)
   Acetate [periplasm] + H+ [periplasm] <=> Acetate [cytosol] + H+ [cytosol]
   Genes: WP_013450610.1

14. Na+/Acetate symport (periplasm)
   Acetate [periplasm] + Sodium [periplasm] <=> Acetate [cytosol] + Sodium [cytosol]
   Genes: WP_013450610.1 or WP_013450893.1

15. D-alanyl-D-alanine (DalaDala) transport via ABC system (periplasm)
   ATP [cytosol] + H2O [cytosol] + D-Alanyl-D-alanine [periplasm] => ADP [cytosol] + D-Alanyl-D-alanine [cytosol] + H+ [cytosol] + Phosphate [cytosol]
   Genes: WP_013450853.1 and WP_013450984.1 and WP_013450985.1 and WP_013450986.1 and WP_013451490.1

16. Arsenite transporter via sodium antiport (periplasm)
   Arsenite [cytosol] + Sodium [periplasm] => Sodium [cytosol] + Arsenite [periplasm]

17. Arsenate reversible transport via symport (periplasm)
   H+ [periplasm] + Arsenate [periplasm] <=> Arsenate [cytosol] + H+ [cytosol]
   Genes: WP_013451251.1

18. Butyrate transport via proton symport, reversible (periplasm)
   Butyrate (n-C4:0) [periplasm] + H+ [periplasm] <=> Butyrate (n-C4:0) [cytosol] + H+ [cytosol]
   Genes: WP_013450610.1

19. Butyrate transport via sodium symport (periplasm)
   Butyrate (n-C4:0) [periplasm] + Sodium [periplasm] => Butyrate (n-C4:0) [cytosol] + Sodium [cytosol]
   Genes: WP_013450610.1

20. Benzaldehyde transport in via proton symport (periplasm)
   H+ [periplasm] + Benzaldehyde [periplasm] => H+ [cytosol] + Benzaldehyde [cytosol]

21. L-Cysteinylglycine (Cys-Gly) transport via ABC system (periplasm)
   ATP [cytosol] + H2O [cytosol] + Cys-Gly [periplasm] => ADP [cytosol] + Cys-Gly [cytosol] + H+ [cytosol] + Phosphate [cytosol]
   Genes: WP_013450853.1 and WP_013450984.1 and WP_013450985.1 and WP_013450986.1 and WP_013451490.1

22. CO2 transporter via diffusion (periplasm)
   CO2 [periplasm] <=> CO2 [cytosol]
   Genes: none (spontaneous)

23. Copper transport via ABC system (periplasm), EC 3.6.3.4
   ATP [cytosol] + H2O [cytosol] + Cu2+ [periplasm] => ADP [cytosol] + Cu2+ [cytosol] + H+ [cytosol] + Phosphate [cytosol]

24. D-alanine transport in via proton symport (periplasm)
   D-Alanine [periplasm] + H+ [periplasm] => D-Alanine [cytosol] + H+ [cytosol]

25. Ethanol reversible transport via diffusion (periplasm)
   Ethanol [periplasm] <=> Ethanol [cytosol]
   Genes: none (spontaneous)

26. Iron (II) transport via ABC system (GTP) (periplasm)
   GTP [cytosol] + H2O [cytosol] + Fe2+ [periplasm] => Fe2+ [cytosol] + GDP [cytosol] + H+ [cytosol] + Phosphate [cytosol]
   Genes: WP_013451145.1

27. Iron (III) transport via ABC system (GTP) (periplasm)
   GTP [cytosol] + H2O [cytosol] + Fe3+ [periplasm] => Fe3+ [cytosol] + GDP [cytosol] + H+ [cytosol] + Phosphate [cytosol]
   Genes: WP_013451145.1

28. Enterochelin transport (secretion)
   Enterochelin [cytosol] + H+ [periplasm] => H+ [cytosol] + Enterochelin [periplasm]

29. Glycolate transport via proton symport, reversible (periplasm)
   Glycolate [periplasm] + H+ [periplasm] <=> Glycolate [cytosol] + H+ [cytosol]

30. Glycolate transport via sodium symport (periplasm)
   Glycolate [periplasm] + Sodium [periplasm] => Glycolate [cytosol] + Sodium [cytosol]
   Genes: WP_013450893.1

31. Bicarbonate transport (Na/HCO3 cotransport periplasme)
   Sodium [periplasm] + Bicarbonate [periplasm] => Bicarbonate [cytosol] + Sodium [cytosol]
   Genes: WP_013451892.1

32. H2O transport via diffusion (periplasm)
   H2O [periplasm] <=> H2O [cytosol]
   Genes: none (spontaneous)

33. Hydrogen transport diffusion (periplasm)
   H2 [periplasm] <=> H2 [cytosol]
   Genes: none (spontaneous)

34. L-isoleucine transport via ABC system (periplasm)
   ATP [cytosol] + H2O [cytosol] + L-Isoleucine [periplasm] => ADP [cytosol] + H+ [cytosol] + L-Isoleucine [cytosol] + Phosphate [cytosol]
   Genes: WP_013450818.1 and WP_013451016.1 and WP_013451017.1 and WP_013451018.1 and WP_013451941.1

35. KDO(2)-lipid IV A transport via ABC system (periplasm)
   ATP [cytosol] + H2O [cytosol] + KDO(2)-lipid IV(A) [cytosol] => ADP [cytosol] + H+ [cytosol] + Phosphate [cytosol] + KDO(2)-lipid IV(A) [periplasm]
   Genes: WP_013450297.1

36. L-leucine transport via ABC system (periplasm)
   ATP [cytosol] + H2O [cytosol] + L-Leucine [periplasm] => ADP [cytosol] + H+ [cytosol] + L-Leucine [cytosol] + Phosphate [cytosol]
   Genes: WP_013450818.1 and WP_013451016.1 and WP_013451017.1 and WP_013451018.1 and WP_013451941.1

37. Methanol reversible transport via diffusion (periplasm)
   Methanol [periplasm] <=> Methanol [cytosol]
   Genes: none (spontaneous)

38. Nitrate transport in via proton symport (periplasm)
   H+ [periplasm] + Nitrate [periplasm] => H+ [cytosol] + Nitrate [cytosol]

39. Oxalate:Formate antiporter (periplasm)
   Formate [cytosol] + Oxalate [periplasm] <=> Oxalate [cytosol] + Formate [periplasm]
   Genes: WP_013450393.1

40. Phosphatidate transport via ABC system (n-C12:0, periplasm)
   ATP [cytosol] + H2O [cytosol] + 1,2-didodecanoyl-sn-glycerol 3-phosphate [cytosol] => ADP [cytosol] + H+ [cytosol] + Phosphate [cytosol] + 1,2-didodecanoyl-sn-glycerol 3-phosphate [periplasm]
   Genes: WP_013450297.1

41. Phosphatidate transport via ABC system (n-C14:0, periplasm)
   ATP [cytosol] + H2O [cytosol] + 1,2-ditetradecanoyl-sn-glycerol 3-phosphate [cytosol] => ADP [cytosol] + H+ [cytosol] + Phosphate [cytosol] + 1,2-ditetradecanoyl-sn-glycerol 3-phosphate [periplasm]
   Genes: WP_013450297.1

42. Phosphatidate transport via ABC system (n-C14:1, periplasm)
   ATP [cytosol] + H2O [cytosol] + 1,2-ditetradec-7-enoyl-sn-glycerol 3-phosphate [cytosol] => ADP [cytosol] + H+ [cytosol] + Phosphate [cytosol] + 1,2-ditetradec-7-enoyl-sn-glycerol 3-phosphate [periplasm]
   Genes: WP_013450297.1

43. Phosphatidate transport via ABC system (n-C16:0, periplasm)
   ATP [cytosol] + H2O [cytosol] + 1,2-dihexadecanoyl-sn-glycerol 3-phosphate [cytosol] => ADP [cytosol] + H+ [cytosol] + Phosphate [cytosol] + 1,2-dihexadecanoyl-sn-glycerol 3-phosphate [periplasm]
   Genes: WP_013450297.1

44. Phosphatidate transport via ABC system (n-C16:1, periplasm)
   ATP [cytosol] + H2O [cytosol] + 1,2-dihexadec-9-enoyl-sn-glycerol 3-phosphate [cytosol] => ADP [cytosol] + H+ [cytosol] + Phosphate [cytosol] + 1,2-dihexadec-9-enoyl-sn-glycerol 3-phosphate [periplasm]
   Genes: WP_013450297.1

45. Phosphatidate transport via ABC system (n-C18:0, periplasm)
   ATP [cytosol] + H2O [cytosol] + 1,2-dioctadecanoyl-sn-glycerol 3-phosphate [cytosol] => ADP [cytosol] + H+ [cytosol] + Phosphate [cytosol] + 1,2-dioctadecanoyl-sn-glycerol 3-phosphate [periplasm]
   Genes: WP_013450297.1

46. Phosphatidate transport via ABC system (n-C18:1, periplasm)
   ATP [cytosol] + H2O [cytosol] + 1,2-dioctadec-11-enoyl-sn-glycerol 3-phosphate [cytosol] => ADP [cytosol] + H+ [cytosol] + Phosphate [cytosol] + 1,2-dioctadec-11-enoyl-sn-glycerol 3-phosphate [periplasm]
   Genes: WP_013450297.1

47. Phenylacetic acid transport via sodium symport MSF
   Sodium [periplasm] + Phenylacetic acid [periplasm] <=> Sodium [cytosol] + Phenylacetic acid [cytosol]
   Genes: WP_013450893.1

48. Phosphatidylethanolamine transport via ABC system (n-C12:0, periplasm)
   ATP [cytosol] + H2O [cytosol] + Phosphatidylethanolamine (didodecanoyl, n-C12:0) [cytosol] => ADP [cytosol] + H+ [cytosol] + Phosphate [cytosol] + Phosphatidylethanolamine (didodecanoyl, n-C12:0) [periplasm]
   Genes: WP_013450297.1

49. Phosphatidylethanolamine transport via ABC system (n-C14:0, periplasm)
   ATP [cytosol] + H2O [cytosol] + Phosphatidylethanolamine (ditetradecanoyl, n-C14:0) [cytosol] => ADP [cytosol] + H+ [cytosol] + Phosphate [cytosol] + Phosphatidylethanolamine (ditetradecanoyl, n-C14:0) [periplasm]
   Genes: WP_013450297.1

50. Phosphatidylethanolamine transport via ABC system (n-C14:1, periplasm)
   ATP [cytosol] + H2O [cytosol] + Phosphatidylethanolamine (ditetradec-7-enoyl, n-C14:1) [cytosol] => ADP [cytosol] + H+ [cytosol] + Phosphate [cytosol] + Phosphatidylethanolamine (ditetradec-7-enoyl, n-C14:1) [periplasm]
   Genes: WP_013450297.1

51. Phosphatidylethanolamine transport via ABC system (n-C16:0, periplasm)
   ATP [cytosol] + H2O [cytosol] + Phosphatidylethanolamine (dihexadecanoyl, n-C16:0) [cytosol] => ADP [cytosol] + H+ [cytosol] + Phosphate [cytosol] + Phosphatidylethanolamine (dihexadecanoyl, n-C16:0) [periplasm]
   Genes: WP_013450297.1

52. Phosphatidylethanolamine transport via ABC system (n-C16:1, periplasm)
   ATP [cytosol] + H2O [cytosol] + Phosphatidylethanolamine (dihexadec-9enoyl, n-C16:1) [cytosol] => ADP [cytosol] + H+ [cytosol] + Phosphate [cytosol] + Phosphatidylethanolamine (dihexadec-9enoyl, n-C16:1) [periplasm]
   Genes: WP_013450297.1

53. Phosphatidylethanolamine transport via ABC system (n-C18:0, periplasm)
   ATP [cytosol] + H2O [cytosol] + Phosphatidylethanolamine (dioctadecanoyl, n-C18:0) [cytosol] => ADP [cytosol] + H+ [cytosol] + Phosphate [cytosol] + Phosphatidylethanolamine (dioctadecanoyl, n-C18:0) [periplasm]
   Genes: WP_013450297.1

54. Phosphatidylethanolamine transport via ABC system (n-C18:1, periplasm)
   ATP [cytosol] + H2O [cytosol] + Phosphatidylethanolamine (dioctadec-11-enoyl, n-C18:1) [cytosol] => ADP [cytosol] + H+ [cytosol] + Phosphate [cytosol] + Phosphatidylethanolamine (dioctadec-11-enoyl, n-C18:1) [periplasm]
   Genes: WP_013450297.1

55. Phosphatidylglycerol transport via ABC system (n-C12:0, periplasm)
   ATP [cytosol] + H2O [cytosol] + Phosphatidylglycerol (didodecanoyl, n-C12:0) [cytosol] => ADP [cytosol] + H+ [cytosol] + Phosphate [cytosol] + Phosphatidylglycerol (didodecanoyl, n-C12:0) [periplasm]
   Genes: WP_013450297.1

56. Phosphatidylglycerol transport via ABC system (n-C14:0, periplasm)
   ATP [cytosol] + H2O [cytosol] + Phosphatidylglycerol (ditetradecanoyl, n-C14:0) [cytosol] => ADP [cytosol] + H+ [cytosol] + Phosphate [cytosol] + Phosphatidylglycerol (ditetradecanoyl, n-C14:0) [periplasm]
   Genes: WP_013450297.1

57. Phosphatidylglycerol transport via ABC system (n-C14:1, periplasm)
   ATP [cytosol] + H2O [cytosol] + Phosphatidylglycerol (ditetradec-7-enoyl, n-C14:1) [cytosol] => ADP [cytosol] + H+ [cytosol] + Phosphate [cytosol] + Phosphatidylglycerol (ditetradec-7-enoyl, n-C14:1) [periplasm]
   Genes: WP_013450297.1

58. Phosphatidylglycerol transport via ABC system (n-C16:0, periplasm)
   ATP [cytosol] + H2O [cytosol] + Phosphatidylglycerol (dihexadecanoyl, n-C16:0) [cytosol] => ADP [cytosol] + H+ [cytosol] + Phosphate [cytosol] + Phosphatidylglycerol (dihexadecanoyl, n-C16:0) [periplasm]
   Genes: WP_013450297.1

59. Phosphatidylglycerol transport via ABC system (n-C16:1, periplasm)
   ATP [cytosol] + H2O [cytosol] + Phosphatidylglycerol (dihexadec-9-enoyl, n-C16:1) [cytosol] => ADP [cytosol] + H+ [cytosol] + Phosphate [cytosol] + Phosphatidylglycerol (dihexadec-9-enoyl, n-C16:1) [periplasm]
   Genes: WP_013450297.1

60. Phosphatidylglycerol transport via ABC system (n-C18:0, periplasm)
   ATP [cytosol] + H2O [cytosol] + Phosphatidylglycerol (dioctadecanoyl, n-C18:0) [cytosol] => ADP [cytosol] + H+ [cytosol] + Phosphate [cytosol] + Phosphatidylglycerol (dioctadecanoyl, n-C18:0) [periplasm]
   Genes: WP_013450297.1

61. Phosphatidylglycerol transport via ABC system (n-C18:1, periplasm)
   ATP [cytosol] + H2O [cytosol] + Phosphatidylglycerol (dioctadec-11-enoyl, n-C18:1) [cytosol] => ADP [cytosol] + H+ [cytosol] + Phosphate [cytosol] + Phosphatidylglycerol (dioctadec-11-enoyl, n-C18:1) [periplasm]
   Genes: WP_013450297.1

62. Phosphatidylglycerophosphate transport via ABC system (n-C12:0, periplasm)
   ATP [cytosol] + H2O [cytosol] + Phosphatidylglycerophosphate (didodecanoyl, n-C12:0) [cytosol] => ADP [cytosol] + H+ [cytosol] + Phosphate [cytosol] + Phosphatidylglycerophosphate (didodecanoyl, n-C12:0) [periplasm]
   Genes: WP_013450297.1

63. Phosphatidylglycerophosphate transport via ABC system (n-C14:0, periplasm)
   ATP [cytosol] + H2O [cytosol] + Phosphatidylglycerophosphate (ditetradecanoyl, n-C14:0) [cytosol] => ADP [cytosol] + H+ [cytosol] + Phosphate [cytosol] + Phosphatidylglycerophosphate (ditetradecanoyl, n-C14:0) [periplasm]
   Genes: WP_013450297.1

64. Phosphatidylglycerophosphate transport via ABC system (n-C14:1, periplasm)
   ATP [cytosol] + H2O [cytosol] + Phosphatidylglycerophosphate (ditetradec-7-enoyl, n-C14:1) [cytosol] => ADP [cytosol] + H+ [cytosol] + Phosphate [cytosol] + Phosphatidylglycerophosphate (ditetradec-7-enoyl, n-C14:1) [periplasm]
   Genes: WP_013450297.1

65. Phosphatidylglycerophosphate transport via ABC system (n-C16:0, periplasm)
   ATP [cytosol] + H2O [cytosol] + Phosphatidylglycerophosphate (dihexadecanoyl, n-C16:0) [cytosol] => ADP [cytosol] + H+ [cytosol] + Phosphate [cytosol] + Phosphatidylglycerophosphate (dihexadecanoyl, n-C16:0) [periplasm]
   Genes: WP_013450297.1

66. Phosphatidylglycerophosphate transport via ABC system (n-C16:1, periplasm)
   ATP [cytosol] + H2O [cytosol] + Phosphatidylglycerophosphate (dihexadec-9-enoyl, n-C16:1) [cytosol] => ADP [cytosol] + H+ [cytosol] + Phosphate [cytosol] + Phosphatidylglycerophosphate (dihexadec-9-enoyl, n-C16:1) [periplasm]
   Genes: WP_013450297.1

67. Phosphatidylglycerophosphate transport via ABC system (n-C18:0, periplasm)
   ATP [cytosol] + H2O [cytosol] + Phosphatidylglycerophosphate (dioctadecanoyl, n-C18:0) [cytosol] => ADP [cytosol] + H+ [cytosol] + Phosphate [cytosol] + Phosphatidylglycerophosphate (dioctadecanoyl, n-C18:0) [periplasm]
   Genes: WP_013450297.1

68. Phosphatidylglycerophosphate transport via ABC system (n-C18:1, periplasm)
   ATP [cytosol] + H2O [cytosol] + Phosphatidylglycerophosphate (dioctadec-11-enoyl, n-C18:1) [cytosol] => ADP [cytosol] + H+ [cytosol] + Phosphate [cytosol] + Phosphatidylglycerophosphate (dioctadec-11-enoyl, n-C18:1) [periplasm]
   Genes: WP_013450297.1

69. Protoheme transport via ABC system (periplasm), EC 3.6.3.41
   ATP [cytosol] + H2O [cytosol] + Protoheme [cytosol] => ADP [cytosol] + H+ [cytosol] + Phosphate [cytosol] + Protoheme [periplasm]
   Genes: WP_013451360.1 and WP_013451361.1 and WP_013451362.1

70. Inorganic diphosphatase (one proton translocation) (periplasm), EC 3.6.1.1
   H2O [cytosol] + Diphosphate [cytosol] => 2 Phosphate [cytosol] + H+ [periplasm]
   Genes: WP_013450371.1

71. H+/Propionate symporter (periplasm)
   H+ [periplasm] + Propionate (n-C3:0) [periplasm] => H+ [cytosol] + Propionate (n-C3:0) [cytosol]
   Genes: WP_013450610.1

72. Na+/Propionate symporter (periplasm)
   Sodium [periplasm] + Propionate (n-C3:0) [periplasm] => Sodium [cytosol] + Propionate (n-C3:0) [cytosol]
   Genes: WP_013450610.1

73. L-Prolinylglycine (Pro-Gly) transport via ABC system (periplasm)
   ATP [cytosol] + H2O [cytosol] + L-Prolinylglycine [periplasm] => ADP [cytosol] + H+ [cytosol] + Phosphate [cytosol] + L-Prolinylglycine [cytosol]
   Genes: WP_013450853.1 and WP_013450984.1 and WP_013450985.1 and WP_013450986.1 and WP_013451490.1

74. Putrescine transport via ABC system (periplasm), EC 3.6.3.31
   ATP [cytosol] + H2O [cytosol] + Putrescine [periplasm] => ADP [cytosol] + H+ [cytosol] + Phosphate [cytosol] + Putrescine [cytosol]
   Genes: WP_013451640.1

75. Pyruvate reversible transport via proton symport (periplasm)
   H+ [periplasm] + Pyruvate [periplasm] <=> H+ [cytosol] + Pyruvate [cytosol]
   Genes: WP_013450610.1

76. Pyruvate transport via sodium symport
   Sodium [periplasm] + Pyruvate [periplasm] => Sodium [cytosol] + Pyruvate [cytosol]
   Genes: WP_013450610.1

77. D Tartrate facilitated transport periplasm
   D-tartrate [periplasm] <=> D-tartrate [cytosol]

78. L-valine transport via ABC system (periplasm)
   ATP [cytosol] + H2O [cytosol] + L-Valine [periplasm] => ADP [cytosol] + H+ [cytosol] + Phosphate [cytosol] + L-Valine [cytosol]
   Genes: WP_013450818.1 and WP_013451016.1 and WP_013451017.1 and WP_013451018.1 and WP_013451941.1

79. Indole transport via proton symport, irreversible (periplasm)
   H+ [cytosol] + Indole [cytosol] => H+ [periplasm] + Indole [periplasm]
   Genes: WP_013450697.1 or (WP_013450697.1 and WP_013450698.1) or (WP_013450697.1 and WP_013450698.1 and WP_083797357.1)

80. Indole transport via proton symport, reversible (periplasm)
   H+ [periplasm] + Indole [periplasm] <=> H+ [cytosol] + Indole [cytosol]

Genes: WP_013450610.1, WP_013451829.1, WP_013450893.1, WP_013450853.1, WP_013450984.1, WP_013450985.1, WP_013450986.1, WP_013451490.1, WP_013451251.1, WP_013451145.1, WP_013451892.1, WP_013450818.1, WP_013451016.1, WP_013451017.1, WP_013451018.1, WP_013451941.1, WP_013450697.1, WP_013450698.1, WP_083797357.1, WP_013450297.1, WP_013450393.1, WP_013451360.1, WP_013451361.1, WP_013451362.1, WP_013450371.1, WP_013451640.1